Lipoprotein biosynthesis (signal peptide cleavage) in Microbacterium lemovicicum

Class: Protein modification. Proteins placed by automatic annotation (unreviewed entries).

Other members. Genes: lspA (CVS47_01182, A0A3Q9J0C3)
